# Bacterial secretion system - Oceanimonas pelagia
KEGG pathway ope03070
Organism: Oceanimonas pelagia (Prokaryotes > Bacteria > other Gammaproteobacteria > Oceanimonas)
Derived from the reference map by orthology, which does not show that the pathway is active here.
Class: Environmental Information Processing > Membrane transport

[Genes]
  tolC (PU634_01345): outer membrane channel protein TolC [K12340]
  gspD (PU634_15790): type II secretion system secretin GspD [K02453]
  PU634_15745: type II secretion system F family protein [K02455]
  gspG (PU634_15750): type II secretion system major pseudopilin GspG [K02456]
  PU634_15755: GspH/FimT family protein [K02457]
  PU634_15760: prepilin-type N-terminal cleavage/methylation domain-containing protein [K02458]
  PU634_15765: prepilin-type N-terminal cleavage/methylation domain-containing protein [K02459]
  PU634_15770: type II secretion system protein GspK [K02460]
  PU634_15775: type II secretion system protein GspL [K02461]
  gspM (PU634_15780): type II secretion system protein GspM [K02462]
  gspE (PU634_15740): type II secretion system ATPase GspE [K02454; EC 7.4.2.8]
  secD (PU634_11040): protein translocase subunit SecD [K03072]
  secF (PU634_11035): protein translocase subunit SecF [K03074]
  secE (PU634_14335): preprotein translocase subunit SecE [K03073]
  secG (PU634_10035): preprotein translocase subunit SecG [K03075]
  secY (PU634_17190): preprotein translocase subunit SecY [K03076]
  yajC (PU634_11045): preprotein translocase subunit YajC [K03210]
  yidC (PU634_15630): membrane protein insertase YidC [K03217]
  secA (PU634_13600): preprotein translocase subunit SecA [K03070; EC 7.4.2.8]
  ftsY (PU634_15070): signal recognition particle-docking protein FtsY [K03110]
  secB (PU634_15000): protein-export chaperone SecB [K03071]
  ffh (PU634_13250): signal recognition particle protein [K03106; EC 3.6.5.4]
  tatA (PU634_00050): Sec-independent protein translocase subunit TatA [K03116]
  tatC (PU634_00060): twin-arginine translocase subunit TatC [K03118]
